Organism: Flagellimonas hymeniacidonis. Proteins placed by automatic annotation (unreviewed entries).

Member: glutathione gamma-glutamate hydrolase (EC 3.4.19.13); gamma-glutamyltransferase (EC 2.3.2.2). Genes: ggt (FVB32_13620, A0A5C8V3J5)
  an S-substituted glutathione + H2O = an S-substituted L-cysteinylglycine + L-glutamate [RHEA:59468]
  glutathione + H2O = L-cysteinylglycine + L-glutamate [RHEA:28807]
  an N-terminal (5-L-glutamyl)-[peptide] + an alpha-amino acid = 5-L-glutamyl amino acid + an N-terminal L-alpha-aminoacyl-[peptide] [RHEA:23904]

Pathway: glutathione metabolism (sulfur metabolism) in Flagellimonas hymeniacidonis.
